A KEGG organism pathway
Organism: Pulveribacter suum (Prokaryotes > Bacteria > Betaproteobacteria > Pulveribacter)
Genes are placed on KEGG's reference pathway by orthology. The organism may not use every step.

Reaction sequence 1 (genes listed for only part of it):
Step 1: Geranylgeranyl diphosphate => Prephytoene diphosphate. 2 Geranylgeranyl diphosphate <=> Diphosphate + Prephytoene diphosphate (R02065, EC 2.5.1.32). Catalysed by 15-cis-phytoene synthase: C7H73_12405, hpnD (C7H73_06775).
Step 2: Prephytoene diphosphate => 15-cis-Phytoene. Prephytoene diphosphate <=> Diphosphate + 15-cis-Phytoene (R04218, EC 2.5.1.32). Catalysed by 15-cis-phytoene synthase: C7H73_12405, hpnD.
Step 3: 15-cis-Phytoene => 15,9'-dicis-Phytofluene. Reaction R09653. No gene is listed for this step.
Step 4: 15,9'-dicis-Phytofluene => 9,15,9'-tricis-zeta-Carotene. Reaction R09654. No gene is listed for this step.
Step 5: 9,15,9'-tricis-zeta-Carotene => 9,9'-dicis-zeta-Carotene. Reaction R09655. No gene is listed for this step.
Step 6: 9,9'-dicis-zeta-Carotene => 7,9,9'-tricis-Neurosporene. Reaction R09656. No gene is listed for this step.
Step 7: 7,9,9'-tricis-Neurosporene => 7,9,7',9'-tetracis-Lycopene. Reaction R09658. No gene is listed for this step.
Step 8: 7,9,7',9'-tetracis-Lycopene => Lycopene. Reaction R07512. No gene is listed for this step.
Step 9: From the product of step 2: 15-cis-Phytoene => all-trans-Phytofluene. 15-cis-Phytoene + Acceptor <=> all-trans-Phytofluene + Reduced acceptor (R09692, EC 1.3.99.28, 1.3.99.29, 1.3.99.31). Catalysed by phytoene desaturase: C7H73_12400.
Step 10: all-trans-Phytofluene => all-trans-zeta-Carotene. all-trans-Phytofluene + Acceptor <=> all-trans-zeta-Carotene + Reduced acceptor (R04787, EC 1.3.99.28, 1.3.99.29, 1.3.99.31). Catalysed by phytoene desaturase: C7H73_12400.
Step 11: all-trans-zeta-Carotene => all-trans-Neurosporene. all-trans-zeta-Carotene + Reduced acceptor + Oxygen <=> all-trans-Neurosporene + 2 H2O + Acceptor (R04798, EC 1.3.99.26, 1.3.99.28, 1.3.99.31). Catalysed by phytoene desaturase: C7H73_12400.
Step 12: all-trans-Neurosporene => Lycopene. all-trans-Neurosporene + Reduced acceptor + Oxygen <=> Lycopene + Acceptor + 2 H2O (R04800, EC 1.3.99.26, 1.3.99.31). Catalysed by phytoene desaturase: C7H73_12400.

Reaction sequence 2:
Step 1: Lycopene <=> gamma-Carotene (R05341, EC 5.5.1.19). Catalysed by lycopene beta-cyclase: crtY (C7H73_12395).
Step 2: gamma-Carotene <=> beta-Carotene (R03824, EC 5.5.1.19). Catalysed by lycopene beta-cyclase: crtY.
Step 3: beta-Carotene => beta-Cryptoxanthin. beta-Carotene + 2 Reduced ferredoxin + H+ + Oxygen <=> beta-Cryptoxanthin + 2 Oxidized ferredoxin + H2O (R07558, EC 1.14.15.24). Catalysed by beta-carotene 3-hydroxylase: C7H73_12410.
Step 4: beta-Cryptoxanthin => Zeaxanthin. beta-Cryptoxanthin + 2 Reduced ferredoxin + H+ + Oxygen <=> Zeaxanthin + 2 Oxidized ferredoxin + H2O (R07559, EC 1.14.15.24). Catalysed by beta-carotene 3-hydroxylase: C7H73_12410.

Reaction sequence 3 (genes listed for only part of it):
Step 1: Lycopene => delta-Carotene. Reaction R06963. No gene is listed for this step.
Step 2: delta-Carotene <=> alpha-Carotene (R06962, EC 5.5.1.19). Catalysed by lycopene beta-cyclase: crtY.
Step 3: alpha-Carotene => Zeinoxanthin. alpha-Carotene + 2 Reduced ferredoxin + H+ + Oxygen <=> Zeinoxanthin + 2 Oxidized ferredoxin + H2O (R07530, EC 1.14.15.24). Catalysed by beta-carotene 3-hydroxylase: C7H73_12410.
Step 4: Zeinoxanthin => Lutein. Reaction R07531. No gene is listed for this step.

Further reactions:
Canthaxanthin => Phoenicoxanthin. Canthaxanthin + 2 Reduced ferredoxin + H+ + Oxygen <=> Phoenicoxanthin + 2 Oxidized ferredoxin + H2O (R07568, EC 1.14.15.24). Catalysed by beta-carotene 3-hydroxylase: C7H73_12410.
Phoenicoxanthin => Astaxanthin. Phoenicoxanthin + 2 Reduced ferredoxin + H+ + Oxygen <=> Astaxanthin + 2 Oxidized ferredoxin + H2O (R07572, EC 1.14.15.24). Catalysed by beta-carotene 3-hydroxylase: C7H73_12410.
Prephytoene diphosphate => 15-cis-Phytoene. Prephytoene diphosphate <=> all-trans-Phytoene + Diphosphate (R07270, EC 2.5.1.32). Catalysed by 15-cis-phytoene synthase: C7H73_12405, hpnD.
all-trans-Neurosporene <=> beta-Zeacarotene (R04801, EC 5.5.1.19). Catalysed by lycopene beta-cyclase: crtY.
beta-Zeacarotene <=> 7,8-Dihydro-beta-carotene (R07856, EC 5.5.1.19). Catalysed by lycopene beta-cyclase: crtY.
alpha-Cryptoxanthin => Lutein. alpha-Cryptoxanthin + 2 Reduced ferredoxin + H+ + Oxygen <=> Lutein + 2 Oxidized ferredoxin + H2O (R07851, EC 1.14.15.24). Catalysed by beta-carotene 3-hydroxylase: C7H73_12410.
Echinenone => 3'-Hydroxyechinenone. Echinenone + 2 Reduced ferredoxin + H+ + Oxygen <=> 3'-Hydroxyechinenone + 2 Oxidized ferredoxin + H2O (R07561, EC 1.14.15.24). Catalysed by beta-carotene 3-hydroxylase: C7H73_12410.
3'-Hydroxyechinenone => Adonixanthin. 3'-Hydroxyechinenone + 2 Reduced ferredoxin + H+ + Oxygen <=> Adonixanthin + 2 Oxidized ferredoxin + H2O (R07569, EC 1.14.15.24). Catalysed by beta-carotene 3-hydroxylase: C7H73_12410.
Echinenone => 3-Hydroxyechinenone. Echinenone + 2 Reduced ferredoxin + H+ + Oxygen <=> 3-Hydroxyechinenone + 2 Oxidized ferredoxin + H2O (R07562, EC 1.14.15.24). Catalysed by beta-carotene 3-hydroxylase: C7H73_12410.
3-Hydroxyechinenone => Adonixanthin. 3-Hydroxyechinenone + 2 Reduced ferredoxin + H+ + Oxygen <=> Adonixanthin + 2 Oxidized ferredoxin + H2O (R07570, EC 1.14.15.24). Catalysed by beta-carotene 3-hydroxylase: C7H73_12410.
Zeaxanthin => Zeaxanthin diglucoside. Zeaxanthin + 2 UDP-glucose <=> Zeaxanthin diglucoside + 2 UDP (R07574, EC 2.4.1.276). Catalysed by zeaxanthin glucosyltransferase: C7H73_12390.

The pathway described above: Carotenoid biosynthesis - Pulveribacter suum
KEGG pathway melm00906
Class: Metabolism > Metabolism of terpenoids and polyketides

Modules complete in this genome:
Lycopene biosynthesis, geranylgeranyl-PP => lycopene (M00097)
Zeaxanthin biosynthesis, lycopene => beta-carotene => zeaxanthin (M01045)
